A KEGG organism pathway
Organism: Brucella melitensis bv. 1 16M (Prokaryotes > Bacteria > Alphaproteobacteria > Brucella)
Derived from the reference map by orthology, which does not show that the pathway is active here.

## Reaction sequence 1 (genes listed for only part of it)
Step 1: Uroporphyrinogen III => Precorrin 2. 2 S-Adenosyl-L-methionine + Uroporphyrinogen III <=> 2 S-Adenosyl-L-homocysteine + Precorrin 2 (R03194, EC 2.1.1.107). Catalysed by uroporphyrin-III C-methyltransferase / precorrin-2 dehydrogenase / sirohydrochlorin ferrochelatase: BMEI1768; uroporphyrin-III C-methyltransferase: BMEI0704.
Step 2: Precorrin 2 => Sirohydrochlorin. Precorrin 2 + NAD+ <=> Sirohydrochlorin + NADH + H+ (R03947, EC 1.3.1.76). Catalysed by uroporphyrin-III C-methyltransferase / precorrin-2 dehydrogenase / sirohydrochlorin ferrochelatase: BMEI1768.
Step 3: Sirohydrochlorin => Cobalt-sirohydrochlorin. Reaction R05807. No gene is listed for this step.
Step 4: Cobalt-sirohydrochlorin => Cobalt-factor III. Cobalt-sirohydrochlorin + S-Adenosyl-L-methionine <=> Cobalt-factor III + S-Adenosyl-L-homocysteine (R05808, EC 2.1.1.151). Catalysed by precorrin-2/cobalt-factor-2 C20-methyltransferase: BMEI0713.
Step 5: Cobalt-factor III => Cobalt-precorrin 4. S-Adenosyl-L-methionine + Cobalt-factor III + Reduced acceptor <=> S-Adenosyl-L-homocysteine + Cobalt-precorrin 4 + Acceptor (R11580, EC 2.1.1.272). Catalysed by precorrin-3B C17-methyltransferase / cobalt-factor III methyltransferase: BMEI0700; cobalt-precorrin 5A hydrolase / cobalt-factor III methyltransferase / precorrin-3B C17-methyltransferase: BMEI0712.
Step 6: Cobalt-precorrin 4 => Cobalt-precorrin 5A. Cobalt-precorrin 4 + S-Adenosyl-L-methionine <=> Cobalt-precorrin 5A + S-Adenosyl-L-homocysteine (R05810, EC 2.1.1.271). Catalysed by precorrin-4/cobalt-precorrin-4 C11-methyltransferase: BMEI0701.
Step 7: Cobalt-precorrin 5A => Cobalt-precorrin 5B. Cobalt-precorrin 5A + H2O <=> Cobalt-precorrin 5B + Acetaldehyde (R07772, EC 3.7.1.12). Catalysed by cobalt-precorrin 5A hydrolase / cobalt-factor III methyltransferase / precorrin-3B C17-methyltransferase: BMEI0712.
Step 8: Cobalt-precorrin 5B => Cobalt-precorrin 6. Cobalt-precorrin 5B + S-Adenosyl-L-methionine <=> Cobalt-precorrin 6 + S-Adenosyl-L-homocysteine (R07773, EC 2.1.1.195). Catalysed by cobalt-precorrin-5B (C1)-methyltransferase: BMEI0703.
Step 9: Cobalt-precorrin 6 => Cobalt-dihydro-precorrin 6. Cobalt-precorrin 6 + NADH + H+ <=> Cobalt-dihydro-precorrin 6 + NAD+ (R05812, EC 1.3.1.106). Catalysed by precorrin-6A/cobalt-precorrin-6A reductase: BMEI0702.
Step 10: Cobalt-dihydro-precorrin 6 => Cobalt-precorrin 7. Cobalt-dihydro-precorrin 6 + S-Adenosyl-L-methionine <=> Cobalt-precorrin 7 + S-Adenosyl-L-homocysteine + CO2 (R07774, EC 2.1.1.196). Catalysed by precorrin-6B C5,15-methyltransferase / cobalt-precorrin-6B C5,C15-methyltransferase: BMEI0716.
Step 11: Cobalt-precorrin 7 => Cobalt-precorrin 8. Cobalt-precorrin 7 + S-Adenosyl-L-methionine <=> Cobalt-precorrin 8 + S-Adenosyl-L-homocysteine (R07775, EC 2.1.1.289). Catalysed by precorrin-6B C5,15-methyltransferase / cobalt-precorrin-6B C5,C15-methyltransferase: BMEI0716.
Step 12: Cobalt-precorrin 8 <=> Cobyrinate (R05814, EC 5.4.99.60). Catalysed by precorrin-8X/cobalt-precorrin-8 methylmutase: BMEI0714.
Step 13: Cobyrinate => Cob(II)yrinate a,c diamide. Cobyrinate + 2 L-Glutamine + 2 ATP + 2 H2O <=> Cob(II)yrinate a,c diamide + 2 L-Glutamate + 2 ADP + 2 Orthophosphate (R05815, EC 6.3.5.11). Catalysed by cobyrinic acid a,c-diamide synthase: BMEI0705.

## Reaction sequence 2 (genes listed for only part of it)
Step 1: L-Glutamate => L-Glutamyl-tRNA(Glu). tRNA(Glu) + L-Glutamate + ATP <=> L-Glutamyl-tRNA(Glu) + Diphosphate + AMP (R05578, EC 6.1.1.17). Catalysed by glutamyl-tRNA synthetase: BMEI0837, BMEI0968.
Step 2: L-Glutamyl-tRNA(Glu) => (S)-4-Amino-5-oxopentanoate. Reaction R04109. No gene is listed for this step.
Step 3: (S)-4-Amino-5-oxopentanoate => 5-Aminolevulinate. 5-Aminolevulinate <=> (S)-4-Amino-5-oxopentanoate (R02272, EC 5.4.3.8). Catalysed by glutamate-1-semialdehyde 2,1-aminomutase: BMEII0192, BMEII0834.
Step 4: 5-Aminolevulinate => Porphobilinogen. 2 5-Aminolevulinate <=> Porphobilinogen + 2 H2O (R00036, EC 4.2.1.24). Catalysed by porphobilinogen synthase: BMEI1197.
Step 5: Porphobilinogen => Hydroxymethylbilane. 4 Porphobilinogen + H2O <=> Hydroxymethylbilane + 4 Ammonia (R00084, EC 2.5.1.61). Catalysed by hydroxymethylbilane synthase: BMEI0176.
Step 6: Hydroxymethylbilane => Uroporphyrinogen III. Hydroxymethylbilane <=> Uroporphyrinogen III + H2O (R03165, EC 4.2.1.75). Catalysed by uroporphyrinogen-III synthase: BMEI0177.
Step 7: Uroporphyrinogen III => Coproporphyrinogen III. Uroporphyrinogen III <=> Coproporphyrinogen III + 4 CO2 (R03197, EC 4.1.1.37). Catalysed by uroporphyrinogen decarboxylase: BMEI0001.
Step 8: Coproporphyrinogen III => Protoporphyrinogen IX. Coproporphyrinogen III + Oxygen <=> Protoporphyrinogen IX + 2 CO2 + 2 H2O (R03220, EC 1.3.3.3). Catalysed by coproporphyrinogen III oxidase: BMEI0467. Alternatively: Coproporphyrinogen III + 2 S-Adenosyl-L-methionine <=> Protoporphyrinogen IX + 2 CO2 + 2 L-Methionine + 2 5'-Deoxyadenosine (R06895, EC 1.3.98.3). Catalysed by oxygen-independent coproporphyrinogen III oxidase: BMEII0096, BMEI1293.
Step 9: Protoporphyrinogen IX => Protoporphyrin. Protoporphyrinogen IX + 3 Acceptor <=> Protoporphyrin + 3 Reduced acceptor (R12605, EC 1.3.99.-). Catalysed by protoporphyrinogen IX oxidase: BMEI0002.
Step 10: Protoporphyrin => Heme. Protoporphyrin + Fe2+ <=> Heme + 2 H+ (R00310, EC 4.98.1.1). Catalysed by protoporphyrin/coproporphyrin ferrochelatase: BMEII0018.

## Reaction sequence 3 (genes listed for only part of it)
Step 1: Uroporphyrinogen III => Precorrin 2. Reaction R03194 (BMEI1768, BMEI0704), as in step 1 of reaction sequence 1.
Step 2: Precorrin 2 => Precorrin 3A. S-Adenosyl-L-methionine + Precorrin 2 <=> S-Adenosyl-L-homocysteine + Precorrin 3A + H+ (R03948, EC 2.1.1.130). Catalysed by precorrin-2/cobalt-factor-2 C20-methyltransferase: BMEI0713.
Step 3: Precorrin 3A => Precorrin 3B. Precorrin 3A + Oxygen + NADH + H+ <=> Precorrin 3B + NAD+ + H2O (R05217, EC 1.14.13.83). Catalysed by precorrin-3B synthase: BMEI0715.
Step 4: Precorrin 3B => Precorrin 4. S-Adenosyl-L-methionine + Precorrin 3B <=> S-Adenosyl-L-homocysteine + Precorrin 4 (R05180, EC 2.1.1.131). Catalysed by precorrin-3B C17-methyltransferase / cobalt-factor III methyltransferase: BMEI0700; cobalt-precorrin 5A hydrolase / cobalt-factor III methyltransferase / precorrin-3B C17-methyltransferase: BMEI0712.
Step 5: Precorrin 4 => Precorrin 5. S-Adenosyl-L-methionine + Precorrin 4 <=> S-Adenosyl-L-homocysteine + Precorrin 5 (R05181, EC 2.1.1.133). Catalysed by precorrin-4/cobalt-precorrin-4 C11-methyltransferase: BMEI0701.
Step 6: Precorrin 5 => Precorrin 6X. Reaction R05219. No gene is listed for this step.
Step 7: Precorrin 6X => Precorrin 6Y. Precorrin 6Y + NADP+ <=> Precorrin 6X + NADPH + H+ (R05150, EC 1.3.1.54). Catalysed by precorrin-6A/cobalt-precorrin-6A reductase: BMEI0702.
Step 8: Precorrin 6Y => Precorrin 8X. 2 S-Adenosyl-L-methionine + Precorrin 6Y <=> 2 S-Adenosyl-L-homocysteine + Precorrin 8X + CO2 (R05149, EC 2.1.1.132). Catalysed by precorrin-6B C5,15-methyltransferase / cobalt-precorrin-6B C5,C15-methyltransferase: BMEI0716.
Step 9: Precorrin 8X <=> Hydrogenobyrinate (R05177, EC 5.4.99.61). Catalysed by precorrin-8X/cobalt-precorrin-8 methylmutase: BMEI0714.
Step 10: Hydrogenobyrinate => Hydrogenobyrinate a,c diamide. Hydrogenobyrinate + 2 L-Glutamine + 2 ATP + 2 H2O <=> Hydrogenobyrinate a,c diamide + 2 Orthophosphate + 2 L-Glutamate + 2 ADP (R05224, EC 6.3.5.9). Catalysed by cobyrinic acid a,c-diamide synthase: BMEI0705.
Step 11: Hydrogenobyrinate a,c diamide => Cob(II)yrinate a,c diamide. Hydrogenobyrinate a,c diamide + Cobalt ion + ATP + H2O <=> Cob(II)yrinate a,c diamide + Orthophosphate + ADP + H+ (R05227, EC 6.6.1.2). Catalysed by cobaltochelatase CobN: BMEI0695; cobaltochelatase CobS: BMEI0049; cobaltochelatase CobT: BMEI0050.

## Reaction sequence 4 (genes listed for only part of it)
Step 1: Cob(II)yrinate a,c diamide => Adenosyl cobyrinate a,c diamide. 2 ATP + 2 Cob(II)yrinate a,c diamide + [Reduced NADPH---hemoprotein reductase] <=> 2 Triphosphate + 2 Adenosyl cobyrinate a,c diamide + [Oxidized NADPH---hemoprotein reductase] (R12184, EC 2.5.1.17). Catalysed by cob(I)alamin adenosyltransferase: BMEI0092; cob(I)alamin adenosyltransferase: BMEI0696.
Step 2: Adenosyl cobyrinate a,c diamide => Adenosyl cobyrinate hexaamide. Adenosyl cobyrinate a,c diamide + 4 L-Glutamine + 4 ATP + 4 H2O <=> Adenosyl cobyrinate hexaamide + 4 L-Glutamate + 4 Orthophosphate + 4 ADP (R05225, EC 6.3.5.10). Catalysed by adenosylcobyric acid synthase: BMEI0690.
Step 3: Adenosyl cobyrinate hexaamide => Adenosyl cobinamide. ATP + Adenosyl cobyrinate hexaamide + (R)-1-Aminopropan-2-ol <=> ADP + Orthophosphate + Adenosyl cobinamide (R07302, EC 6.3.1.10). Catalysed by cobalamin biosynthesis protein CobC: BMEI0706; adenosylcobinamide-phosphate synthase: BMEI0707.
Step 4: Adenosyl cobinamide => Adenosyl cobinamide phosphate. Adenosyl cobinamide + ATP <=> Adenosyl cobinamide phosphate + ADP (R05221, EC 2.7.1.156). Catalysed by adenosylcobinamide kinase / adenosylcobinamide-phosphate guanylyltransferase: BMEI0693. Alternatively: Adenosyl cobinamide + GTP <=> Adenosyl cobinamide phosphate + GDP (R06558, EC 2.7.1.156). Catalysed by adenosylcobinamide kinase / adenosylcobinamide-phosphate guanylyltransferase: BMEI0693.
* Alternative to steps 3-4: Adenosyl cobyrinate hexaamide => Adenosyl cobinamide phosphate. Adenosyl cobyrinate hexaamide + D-1-Aminopropan-2-ol O-phosphate + ATP <=> Adenosyl cobinamide phosphate + ADP + Orthophosphate (R06529, EC 6.3.1.10). Catalysed by cobalamin biosynthesis protein CobC: BMEI0706; adenosylcobinamide-phosphate synthase: BMEI0707.
Step 5: Adenosyl cobinamide phosphate => Adenosine-GDP-cobinamide. Adenosyl cobinamide phosphate + GTP <=> Adenosine-GDP-cobinamide + Diphosphate (R05222, EC 2.7.7.62). Catalysed by adenosylcobinamide kinase / adenosylcobinamide-phosphate guanylyltransferase: BMEI0693.
Step 6: New starting compound: Dimethylbenzimidazole => N1-(5-Phospho-alpha-D-ribosyl)-5,6-dimethylbenzimidazole. Nicotinate D-ribonucleotide + Dimethylbenzimidazole <=> Nicotinate + N1-(5-Phospho-alpha-D-ribosyl)-5,6-dimethylbenzimidazole + H+ (R04148, EC 2.4.2.21). Catalysed by nicotinate-nucleotide--dimethylbenzimidazole phosphoribosyltransferase: BMEI1099.
Step 7: N1-(5-Phospho-alpha-D-ribosyl)-5,6-dimethylbenzimidazole => alpha-Ribazole. Reaction R04594. No gene is listed for this step.
Step 8: Adenosine-GDP-cobinamide + alpha-Ribazole => Cobamide coenzyme. Cobamide coenzyme + GMP <=> Adenosine-GDP-cobinamide + alpha-Ribazole (R05223, EC 2.7.8.26). Catalysed by adenosylcobinamide-GDP ribazoletransferase: BMEI1100.

## Further reactions
* Coproporphyrin III => Fe-coproporphyrin III. Fe-coproporphyrin III + 2 H+ <=> Coproporphyrin III + Fe2+ (R11329, EC 4.99.1.9). Catalysed by protoporphyrin/coproporphyrin ferrochelatase: BMEII0018.
* Glycine => 5-Aminolevulinate. Succinyl-CoA + Glycine <=> 5-Aminolevulinate + CoA + CO2 (R00830, EC 2.3.1.37). Catalysed by 5-aminolevulinate synthase: BMEI1604.
* Sirohydrochlorin => Siroheme. Siroheme + 2 H+ <=> Fe2+ + Sirohydrochlorin (R02864, EC 4.99.1.4). Catalysed by uroporphyrin-III C-methyltransferase / precorrin-2 dehydrogenase / sirohydrochlorin ferrochelatase: BMEI1768.
* Cob(II)yrinate a,c diamide => Cob(I)yrinate a,c diamide. 2 Cob(II)yrinate a,c diamide + Reduced FMN <=> 2 Cob(I)yrinate a,c diamide + FMN + 2 H+ (R05218, EC 1.16.8.-). Catalysed by cob(II)yrinic acid a,c-diamide reductase: BMEI0709.
* Cob(I)yrinate a,c diamide => Adenosyl cobyrinate a,c diamide. Cob(I)yrinate a,c diamide + ATP <=> Adenosyl cobyrinate a,c diamide + Triphosphate (R05220, EC 2.5.1.17). Catalysed by cob(I)alamin adenosyltransferase: BMEI0092; cob(I)alamin adenosyltransferase: BMEI0696.
* Uroporphyrinogen I => Coproporphyrinogen I. Uroporphyrinogen I <=> Coproporphyrinogen I + 4 CO2 (R04972, EC 4.1.1.37). Catalysed by uroporphyrinogen decarboxylase: BMEI0001.
* Fe2+ => Fe3+. Oxygen + 4 Fe2+ + 4 H+ <=> 4 Fe3+ + 2 H2O (R00078, EC 1.16.3.1). Catalysed by bacterioferritin: BMEII0704.
* Heme => Heme O. Heme + H2O + trans,trans-Farnesyl diphosphate <=> Heme O + Diphosphate (R07411, EC 2.5.1.141). Catalysed by heme o synthase: BMEI1464.
* Heme O => Heme A. Heme O + H2O + 2 Acceptor <=> Heme A + 2 Reduced acceptor (R07412, EC 1.17.99.9). Catalysed by heme a synthase: BMEI1172.
* Cob(I)alamin => Cobamide coenzyme. ATP + Cob(I)alamin <=> Triphosphate + Cobamide coenzyme (R01492, EC 2.5.1.17). Catalysed by cob(I)alamin adenosyltransferase: BMEI0092; cob(I)alamin adenosyltransferase: BMEI0696.
* Cobinamide => Adenosyl cobinamide. ATP + Cobinamide <=> Triphosphate + Adenosyl cobinamide (R07268, EC 2.5.1.17). Catalysed by cob(I)alamin adenosyltransferase: BMEI0092; cob(I)alamin adenosyltransferase: BMEI0696.

This pathway is Porphyrin metabolism - Brucella melitensis bv. 1 16M.
KEGG pathway bme00860
Class: Metabolism > Metabolism of cofactors and vitamins
